Carbohydrate-active enzymes of one genome, by CAZy family (locus or protein name [GenBank protein]).
Glycoside Hydrolases (GH) in 35 proteins; GlycosylTransferases (GT) in 42 proteins; Polysaccharide Lyases (PL) in 2 proteins; Carbohydrate Esterases (CE) in 5 proteins; Carbohydrate-Binding Modules (CBM) in 7 proteins

GH3
  DXV65_08020 [AYF47538.1]
  DXV65_07135 [AYF47368.1]
GH13
  DXV65_13585 [AYF48573.1]
  DXV65_25385 (TreC) [AYF50752.1]
  DXV65_16085 (TreS) [AYF49028.1]
  DXV65_16360 [AYF49075.1]
  DXV65_13590 (TreS) [AYF48574.1]
GH15
  DXV65_10050 [AYF47904.1]
GH17
  DXV65_09180 [AYF47754.1]
GH17+GT2
  DXV65_06425 [AYF47232.1]
GH19
  DXV65_06070 [AYF51835.1]
  DXV65_15890 (fragment) [AYF48995.1]
GH23
  DXV65_23075 [AYF51967.1]
  DXV65_08570 [AYF47642.1]
  DXV65_25355 [AYF50747.1]
  DXV65_07955 [AYF47526.1]
GH23+CBM50+CBM50
  DXV65_12975 [AYF48461.1]
GH33
  DXV65_25685 [AYF50808.1]
GH39
  DXV65_09970 [AYF47891.1]
GH50
  DXV65_06785 [AYF47303.1]
GH73
  DXV65_22330 [AYF50174.1]
GH77
  DXV65_16355 (MalQ) [AYF49074.1]
GH102
  DXV65_28840 [AYF51386.1]
GH103
  DXV65_27270 [AYF51094.1]
  DXV65_27310 (MltB) [AYF51102.1]
GH166+CE21
  DXV65_01425 [AYF46294.1]
GH186
  DXV65_01840 [AYF51818.1]
  DXV65_06185 [AYF47186.1]
GHnc
  DXV65_17525 [AYF49297.1]
  DXV65_23580 (MltG) [AYF50410.1]
  DXV65_27305 [AYF51101.1]
GT2
  DXV65_05085 [AYF46974.1]
  DXV65_00800 (PgaC) [AYF46177.1]
  DXV65_12385 [AYF48346.1]
  DXV65_15325 [AYF48895.1]
  DXV65_02150 [AYF46422.1]
  DXV65_16390 [AYF49081.1]
  DXV65_01845 [AYF46363.1]
  DXV65_09990 [AYF47894.1]
GT4
  DXV65_09975 [AYF47892.1]
  DXV65_01450 [AYF46299.1]
  DXV65_02370 [AYF46466.1]
  DXV65_09965 [AYF47890.1]
  DXV65_25930 [AYF50855.1]
  DXV65_02395 [AYF46471.1]
  DXV65_08455 [AYF47622.1]
  DXV65_09960 [AYF47889.1]
  DXV65_12400 [AYF48349.1]
  DXV65_24865 [AYF50653.1]
  DXV65_02310 [AYF46454.1]
GT5
  DXV65_16345 [AYF49072.1]
GT9
  DXV65_02305 (WaaC) [AYF46453.1]
  DXV65_02300 (WaaF) [AYF46452.1]
GT19
  DXV65_06545 [AYF47256.1]
GT28
  DXV65_04855 (MurG) [AYF46933.1]
GT30
  DXV65_02460 [AYF46483.1]
GT35
  DXV65_01725 [AYF46342.1]
GT41
  DXV65_21370 [AYF50002.1]
GT51
  DXV65_29210 [AYF51458.1]
  DXV65_30860 (PbpC) [AYF51779.1]
  DXV65_26250 (MrcB) [AYF50911.1]
  DXV65_02005 [AYF46395.1]
  DXV65_03210 [AYF46625.1]
GT73
  DXV65_20490 [AYF49846.1]
GT83
  DXV65_15340 [AYF48898.1]
  DXV65_19790 [AYF49719.1]
GT104
  DXV65_08690 (EarP) [AYF47665.1]
GT119
  DXV65_04850 (FtsW) [AYF46932.1]
  DXV65_27315 [AYF51103.1]
GT121
  DXV65_02405 [AYF46473.1]
GTnc
  DXV65_13525 [AYF48562.1]
  DXV65_02385 [AYF46469.1]
PL5
  DXV65_05050 [AYF46970.1]
PL7
  DXV65_28775 [AYF51373.1]
CE4
  DXV65_21890 (PuuE) [AYF50089.1]
CE4+GH153
  DXV65_00795 [AYF46176.1]
CE9
  DXV65_25310 (NagA) [AYF50738.1]
CE11
  DXV65_04885 [AYF46939.1]
CBM48+GH13
  DXV65_16370 (GlgX) [AYF49077.1]
  DXV65_16350 (TreZ) [AYF49073.1]
  DXV65_13595 [AYF48575.1]
CBM50
  DXV65_06630 [AYF47273.1]
  DXV65_01305 [AYF46270.1]
  DXV65_02595 [AYF46509.1]

The entry described above is Pseudomonas fluorescens SIK_W1.